Oxidative Phosphorylation in Saccharothrix syringae NRRL B 16468
Subsystem of EMBL GEMs Saccharothrix syringae NRRL B 16468, a genome-scale metabolic model of Saccharothrix syringae NRRL B 16468. It holds 20 reactions and 44 genes.
The model file names no subsystems; reactions are grouped by the subsystem or pathway that their identifiers have in BiGG, VMH, KEGG or MetaCyc, so a group may be only a fragment of its pathway.

1. Calcium transport via ABC system (CA2abc), EC 3.6.3.8
   ATP [cytosol] + H2O [cytosol] + Calcium [extracellular space] → ADP [cytosol] + Calcium [cytosol] + H+ [cytosol] + Phosphate [cytosol]

2. Cytochrome oxidase bd (ubiquinol-8: 2 protons) (CYTBD)
   2 H+ [cytosol] + 0.5 O2 [cytosol] + Ubiquinol-8 [cytosol] → H2O [cytosol] + Ubiquinone-8 [cytosol] + 2 H+ [extracellular space]
   Genes: (WP_033430420.1 and WP_033430421.1) or (WP_033430537.1 and WP_033435126.1 and WP_033435127.1 and WP_051765488.1)

3. Cytochrome oxidase bd (ubiquinol-8: 2 protons) (periplasm) (CYTBDpp)
   2 H+ [cytosol] + 0.5 O2 [cytosol] + Ubiquinol-8 [cytosol] → H2O [cytosol] + Ubiquinone-8 [cytosol] + 2 H+ [periplasm]
   Genes: WP_033430420.1 and WP_033430421.1

4. Glucose dehydrogenase (ubiquinone-8 as acceptor) (periplasm) (GLCDpp)
   Ubiquinone-8 [cytosol] + D-Glucose [periplasm] + H2O [periplasm] → Ubiquinol-8 [cytosol] + D-Gluconate [periplasm] + H+ [periplasm]
   Genes: WP_033430005.1 or WP_084717203.1

5. L-Lactate dehydrogenase (ubiquinone) (L_LACD2), EC 1.1.2.3
   L-Lactate + Ubiquinone-8 → Pyruvate + Ubiquinol-8  (cytosol)
   Genes: WP_033427710.1 or WP_033432056.1 or (WP_033427253.1 and WP_033427254.1 and WP_033427255.1)

6. NADH dehydrogenase (ubiquinone-8 ) (NADH5)
   H+ + NADH + Ubiquinone-8 → NAD+ + Ubiquinol-8  (cytosol)
   Genes: WP_033430504.1 or WP_051764814.1 or WP_051765951.1

7. NADH dehydrogenase (demethylmenaquinone-8 & 0 protons) (NADH9)
   2-Demethylmenaquinone 8 + H+ + NADH → 2-Demethylmenaquinol 8 + NAD+  (cytosol)
   Genes: WP_051764814.1 or WP_051765951.1

8. NADPH Quinone Reductase (Ubiquinone-8) (NADPHQR2)
   H+ + NADPH + Ubiquinone-8 → NADP+ + Ubiquinol-8  (cytosol)
   Genes: WP_033432491.1

9. NAD transhydrogenase (NADTRHD), EC 1.6.1.3
   NAD+ + NADPH → NADH + NADP+  (cytosol)
   Genes: WP_033435728.1 or (WP_033427518.1 and WP_033427520.1 and WP_051764435.1)

10. Nitrate reductase (Ubiquinol-8) (NO3R1)
   2 H+ [cytosol] + Nitrate [cytosol] + Ubiquinol-8 [cytosol] → H2O [cytosol] + Nitrite [cytosol] + Ubiquinone-8 [cytosol] + 2 H+ [extracellular space]
   Genes: WP_033429544.1 and WP_033429545.1 and WP_033429546.1 and WP_084716237.1

11. Nitrite Reductase (NADH) (NTRIR2x), EC 1.7.1.4
   5 H+ + 3 NADH + Nitrite → 2 H2O + 3 NAD+ + Ammonium  (cytosol)
   Genes: WP_033427568.1 and WP_033430372.1 and WP_033430373.1

12. QRr
   H+ + NADPH + Ubiquinone → NADP+ + Ubiquinol  (cytosol)
   Genes: WP_033435139.1

13. Thioredoxin reductase (NADPH) (TRDR), EC 1.8.1.9
   H+ + NADPH + Oxidized thioredoxin → NADP+ + Reduced thioredoxin  (cytosol)
   Genes: WP_033427126.1 or WP_033428194.1 or WP_033430474.1 or WP_033431679.1 or WP_033435394.1

14. CYO1a
   2 H+ [cytosol] + 2 Ferricytochrome c [cytosol] + Ubiquinol [cytosol] → 2 H+ [extracellular space] + 2 Ferrocytochrome c C42H53FeN8O6S2 [cytosol] + Ubiquinone [cytosol]
   Genes: WP_033427457.1 and WP_033427458.1 and WP_033427459.1

15. CYO1b
   0.5 O2 + 2 Ferrocytochrome c C42H53FeN8O6S2 → H2O + 2 Ferricytochrome c  (cytosol)
   Genes: WP_033427465.1 and WP_033432496.1 and WP_033433307.1 and WP_084715892.1

16. Cytochrome oxidase bd (menaquinol-8: 2 protons) (periplasm) (CYTBD2pp)
   2 H+ [cytosol] + Menaquinol 8 [cytosol] + 0.5 O2 [cytosol] → H2O [cytosol] + Menaquinone 8 [cytosol] + 2 H+ [periplasm]
   Genes: (WP_033430420.1 and WP_033430421.1) or (WP_033427509.1 and WP_033430420.1 and WP_033430421.1 and WP_084716607.1)

17. L-Lactate dehydrogenase (menaquinone) (L_LACD3), EC 1.1.2.3
   L-Lactate + Menaquinone 8 → Menaquinol 8 + Pyruvate  (cytosol)
   Genes: WP_033427710.1 or WP_033432056.1 or (WP_033427253.1 and WP_033427254.1 and WP_033427255.1)

18. Nitrate reductase (Menaquinol-8) (NO3R2)
   2 H+ [cytosol] + Menaquinol 8 [cytosol] + Nitrate [cytosol] → H2O [cytosol] + Menaquinone 8 [cytosol] + Nitrite [cytosol] + 2 H+ [extracellular space]
   Genes: WP_033429544.1 and WP_033429545.1 and WP_033429546.1 and WP_084716237.1

19. NADH dehydrogenase (menaquinone-8 & 0 protons) (NADH10)
   H+ + Menaquinone 8 + NADH → Menaquinol 8 + NAD+  (cytosol)
   Genes: WP_033434095.1 or WP_051764814.1 or WP_051765951.1

20. NADPH Quinone Reductase (Menaquinone-8) (NADPHQR3)
   H+ + Menaquinone 8 + NADPH → Menaquinol 8 + NADP+  (cytosol)
   Genes: WP_033434095.1